L-valine biosynthesis in Gossypium lobatum

Class: Amino-acid biosynthesis. Proteins placed by automatic annotation (unreviewed entries).

Sub-pathway: L-valine from pyruvate
Step 1 of 4: acetolactate synthase (EC 2.2.1.6). Genes: Golob_025535 (A0A7J8LST2), Golob_015937 (A0A7J8M2L8), Golob_004095 (A0A7J8N0H8)
  2 pyruvate + H(+) = (2S)-2-acetolactate + CO2 [RHEA:25249]
Step 2 of 4: ketol-acid reductoisomerase (NADP(+)) (EC 1.1.1.86); ketol-acid reductoisomerase [NAD(P)(+)] (EC 1.1.1.383). Genes: Golob_019223 (A0A7J8L6N5), Golob_006187 (A0A7J8MVH3)
  (2R)-2,3-dihydroxy-3-methylbutanoate + NADP(+) = (2S)-2-acetolactate + NADPH + H(+) [RHEA:22068]
  (2R,3R)-2,3-dihydroxy-3-methylpentanoate + NADP(+) = (S)-2-ethyl-2-hydroxy-3-oxobutanoate + NADPH + H(+) [RHEA:13493]

Not placed at a step:
Other members. Genes: Golob_025495 (A0A7J8LS67), Golob_000227 (A0A7J8N7U6)
